Organism: Streptomyces ferrugineus. Proteins placed by automatic annotation (unreviewed entries).

Sub-pathway: iminoaspartate from L-aspartate (oxidase route)
Step 1 of 1: L-aspartate oxidase (EC 1.4.3.16). Genes: IM697_42070 (A0A7M2SMP7)
  L-aspartate + O2 = iminosuccinate + H2O2 [RHEA:25876]

Sub-pathway: nicotinate D-ribonucleotide from nicotinate
Step 1 of 1: nicotinate phosphoribosyltransferase (EC 6.3.4.21). Genes: IM697_26540 (A0A7M2SBN5), IM697_06500 (A0A7M2SNX8)
  5-phospho-alpha-D-ribose 1-diphosphate + nicotinate + ATP + H2O = nicotinate beta-D-ribonucleotide + ADP + phosphate + diphosphate [RHEA:36163]

Sub-pathway: quinolinate from L-kynurenine
Step 2 of 3: kynureninase (EC 3.7.1.3). Genes: kynU (IM697_43645, A0A7M2SK99)
  L-kynurenine + H2O = anthranilate + L-alanine + H(+) [RHEA:16813]
  3-hydroxy-L-kynurenine + H2O = 3-hydroxyanthranilate + L-alanine + H(+) [RHEA:25143]

Sub-pathway: quinolinate from iminoaspartate
Step 1 of 1: quinolinate synthase (EC 2.5.1.72). Genes: nadA (IM697_11055, A0A7M2SR63)
  iminosuccinate + dihydroxyacetone phosphate = quinolinate + phosphate + 2 H2O + H(+) [RHEA:25888]

Sub-pathway: nicotinate D-ribonucleotide from quinolinate
Step 1 of 1: nicotinate-nucleotide diphosphorylase (carboxylating) (EC 2.4.2.19). Genes: IM697_42065 (A0A7M2SZG7)
  nicotinate beta-D-ribonucleotide + CO2 + diphosphate = quinolinate + 5-phospho-alpha-D-ribose 1-diphosphate + 2 H(+) [RHEA:12733]

Sub-pathway: deamido-NAD(+) from nicotinate D-ribonucleotide
Step 1 of 1: nicotinate-nucleotide adenylyltransferase (EC 2.7.7.18). Genes: nadD (IM697_08300, A0A7M2SPV0)
  nicotinate beta-D-ribonucleotide + ATP + H(+) = deamido-NAD(+) + diphosphate [RHEA:22860]

Sub-pathway: NAD(+) from deamido-NAD(+) (L-Gln route)
Step 1 of 1: NAD(+) synthase (glutamine-hydrolyzing) (EC 6.3.5.1). Genes: nadE (IM697_36080, A0A7M2T0P4)
  deamido-NAD(+) + L-glutamine + ATP + H2O = L-glutamate + AMP + diphosphate + NAD(+) + H(+) [RHEA:24384]

Pathway: NAD(+) biosynthesis (cofactor biosynthesis) in Streptomyces ferrugineus.
